Lipopolysaccharide biosynthesis in Erwinia rhapontici BIGb0435
Subsystem of AGORA2 Erwinia rhapontici BIGb0435, a genome-scale metabolic model of Erwinia rhapontici BIGb0435, version 2.01. It holds 30 reactions and 22 genes.

reaction | equation | compartment | EC | gene rule | PMID
KDOPSr: 3-deoxy-D-manno-octulosonic-acid 8-phosphate synthease, reversible | D-Arabinose 5-phosphate + H2O + Phosphoenolpyruvate ⇌ 3-Deoxy-D-manno-octulosonate 8-phosphate + phosphate | cytosol | 2.5.1.55 | Erwinia_rhapontici_BIGb0435__.RAST.CDS.3363 | -
KDOPP: 3-deoxy-manno-octulosonate-8-phosphatase | H2O + 3-Deoxy-D-manno-octulosonate 8-phosphate → 3-Deoxy-D-manno-2-octulosonate + phosphate | cytosol | 3.1.3.45 | Erwinia_rhapontici_BIGb0435__.RAST.CDS.2668 | -
KDOCT2: 3-deoxy-manno-octulosonate cytidylyltransferase | CTP + 3-Deoxy-D-manno-2-octulosonate → CMP-3-deoxy-D-manno-octulosonate + Diphosphate | cytosol | 2.7.7.38 | Erwinia_rhapontici_BIGb0435__.RAST.CDS.125 | -
CDOSKT: 3-deoxy-D-manno-octulosonic acid transferase | CMP-3-deoxy-D-manno-octulosonate + KDO-lipid IV(A) ⇌ CMP + H+ + KDO(2)-lipid IV(A) | cytosol | 2.4.99.13 | Erwinia_rhapontici_BIGb0435__.RAST.CDS.4322 | -
EDTXS1: Endotoxin Synthesis (lauroyl transferase) | Dodecanoyl-ACP (n-C12:0ACP) + KDO(2)-lipid IV(A) → acyl carrier protein + KDO(2)-lipid IV(A) with laurate | cytosol | 2.3.1.- | Erwinia_rhapontici_BIGb0435__.RAST.CDS.2722 or Erwinia_rhapontici_BIGb0435__.RAST.CDS.999 or Erwinia_rhapontici_BIGb0435__.RAST.CDS.6 | -
EDTXS2: Endotoxin Synthesis (myristoyl transferase) | KDO(2)-lipid IV(A) with laurate + Myristoyl-ACP (n-C14:0ACP) → acyl carrier protein + KDO(2)-lipid (A) | cytosol | 2.3.1.- | - | -
HEPT1: heptosyltransferase I (LPS core synthesis) | ADP-L-glycero-D-manno-heptose + KDO(2)-lipid (A) → ADP + H+ + heptosyl-kdo2-lipidA | cytosol | 2.4.1.- | Erwinia_rhapontici_BIGb0435__.RAST.CDS.4311 | -
HEPT2: heptosyltransferase II (LPS core synthesis) | ADP-L-glycero-D-manno-heptose + heptosyl-kdo2-lipidA → ADP + H+ + heptosyl-heptosyl-kdo2-lipidA | cytosol | 2.4.1.- | Erwinia_rhapontici_BIGb0435__.RAST.CDS.4310 or Erwinia_rhapontici_BIGb0435__.RAST.CDS.4320 or Erwinia_rhapontici_BIGb0435__.RAST.CDS.4315 | -
HEPK1: LPS heptose kinase I (LPS core synthesis) | ATP + heptosyl-heptosyl-kdo2-lipidA → ADP + H+ + phospho-heptosyl-heptosyl-kdo2-lipidA | cytosol | 2.7.1.166 | - | -
HEPT3: heptosyltransferase III (LPS core synthesis) | ADP-L-glycero-D-manno-heptose + phospho-heptosyl-heptosyl-kdo2-lipidA → ADP + H+ + heptosyl-phospho-heptosyl-heptosyl-kdo2-lipidA | cytosol | 2.4.1.- | Erwinia_rhapontici_BIGb0435__.RAST.CDS.4317 | -
HEPK2: LPS heptose kinase II (LPS core synthesis) | ATP + heptosyl-phospho-heptosyl-heptosyl-kdo2-lipidA → ADP + H+ + phospho-heptosyl-phospho-heptosyl-heptosyl-kdo2-lipidA | cytosol | 2.7.1.167 | - | -
MOAT3C: 3-deoxy-D-manno-octulosonic acid transferase III (LPS core biosynthesis) | CMP-3-deoxy-D-manno-octulosonate + phospho-heptosyl-phospho-heptosyl-heptosyl-kdo2-lipidA → CMP + H+ + kdo-phospho-heptosyl-phospho-heptosyl-heptosyl-kdo2-lipidA | cytosol | 2.4.99.12 | Erwinia_rhapontici_BIGb0435__.RAST.CDS.4313 | -
RHAT1: rhamnosyltransferase I (LPS core biosynthesis) | dTDP-L-rhamnose + kdo-phospho-heptosyl-phospho-heptosyl-heptosyl-kdo2-lipidA → dTDP + H+ + inner core oligosaccharide lipid A (E coli) | cytosol | 2.4.1.- | - | -
GLCTR1: glucosyltransferase I (LPS core synthesis) | inner core oligosaccharide lipid A (E coli) + UDPglucose → glucosyl-inner core oligosaccharide lipid A + H+ + UDP | cytosol | 2.4.1.- | Erwinia_rhapontici_BIGb0435__.RAST.CDS.4318 | -
GALT1: galactosyltransferase I (LPS core synthesis) | glucosyl-inner core oligosaccharide lipid A + UDPglucose → galactosyl-glucosyl-inner core oligosaccharide lipid A + H+ + UDP | cytosol | 2.4.1.- | - | -
GLCTR2: glucosyltransferase II (LPS core synthesis) | galactosyl-glucosyl-inner core oligosaccharide lipid A + UDPglucose → glucosyl-galactosyl-glucosyl-inner core oligosaccharide lipid A + H+ + UDP | cytosol | 2.4.1.- | - | -
GLCTR3: glucosyltransferase III (LPS core synthesis) | glucosyl-galactosyl-glucosyl-inner core oligosaccharide lipid A + UDPglucose → glucosyl-glucosyl-galactosyl-glucosyl-inner core oligosaccharide lipid A + H+ + UDP | cytosol | 2.4.1.- | - | -
HEPT4: heptosyltransferase IV (LPS core synthesis) | ADP-L-glycero-D-manno-heptose + glucosyl-glucosyl-galactosyl-glucosyl-inner core oligosaccharide lipid A → ADP + core oligosaccharide lipid A + H+ | cytosol | 2.4.1.56 | - | -
MOAT: 3-deoxy-D-manno-octulosonic acid transferase | CMP-3-deoxy-D-manno-octulosonate + 2,3,23-Tetrakis(beta-hydroxymyristoyl)-D-glucosaminyl-1,6-beta-D-glucosamine 1,4-bisphosphate → CMP + H+ + KDO-lipid IV(A) | cytosol | 2.4.99.12 | Erwinia_rhapontici_BIGb0435__.RAST.CDS.4322 | -
S7PIr: sedoheptulose 7-phosphate isomerase (reversible) | Sedoheptulose 7-phosphate ⇌ D-Glycero-D-manno-heptose 7-phosphate | cytosol | 5.3.1.- | - | -
GMHEPK: D-glycero-D-manno-heptose 7-phosphate kinase | ATP + D-Glycero-D-manno-heptose 7-phosphate → ADP + D-Glycero-D-manno-heptose 1,7-bisphosphate + H+ | cytosol | 2.7.1.167, 2.7.7.70 | - | -
GMHEPPA: D-glycero-D-manno-heptose 1,7-bisphosphate phosphatase | D-Glycero-D-manno-heptose 1,7-bisphosphate + H2O → D-Glycero-D-manno-heptose 1-phosphate + phosphate | cytosol | 3.1.3.82, 3.1.3.83 | Erwinia_rhapontici_BIGb0435__.RAST.CDS.1337 | -
GMHEPAT: D-glycero-D-manno-hepose 1-phosphate adenyltransferase | ATP + D-Glycero-D-manno-heptose 1-phosphate + H+ → ADP-D-glycero-D-manno-heptose + Diphosphate | cytosol | 2.7.1.167, 2.7.7.70 | - | -
AGMHE: ADP-D-glycero-D-manno-heptose epimerase | ADP-D-glycero-D-manno-heptose → ADP-L-glycero-D-manno-heptose | cytosol | 5.1.3.20 | Erwinia_rhapontici_BIGb0435__.RAST.CDS.4309 | -
TDPDRRr: dTDP-4-dehydrorhamnose reductase, reversible | dTDP-4-dehydro-6-deoxy-L-mannose(2-) + H+ + NADPH ⇌ dTDP-L-rhamnose + NADP+ | cytosol | 1.1.1.133 | Erwinia_rhapontici_BIGb0435__.RAST.CDS.695 | -
UHGADA: UDP-3-O-acetylglucosamine deacetylase | H2O + UDP-3-O-(3-hydroxytetradecanoyl)-N-acetylglucosamine → Acetate + UDP-3-O-(3-hydroxytetradecanoyl)-D-glucosamine | cytosol | 3.5.1.108 | Erwinia_rhapontici_BIGb0435__.RAST.CDS.1482 | -
U23GAAT: UDP-3-O-(3-hydroxymyristoyl)glucosamine acyltransferase | (R)-3-Hydroxytetradecanoyl-[acyl-carrier protein] + UDP-3-O-(3-hydroxytetradecanoyl)-D-glucosamine → acyl carrier protein + H+ + UDP-2,3-bis(3-hydroxytetradecanoyl)glucosamine | cytosol | 2.3.1.191 | Erwinia_rhapontici_BIGb0435__.RAST.CDS.1359 | -
LPADSS: Lipid A disaccaride synthase | 2,3-Bis(3-hydroxytetradecanoyl)-beta-D-glucosaminyl 1-phosphate + UDP-2,3-bis(3-hydroxytetradecanoyl)glucosamine → H+ + Lipid A Disaccharide + UDP | cytosol | 2.4.1.182 | Erwinia_rhapontici_BIGb0435__.RAST.CDS.1356 | -
TDSK: Tetraacyldisaccharide 4kinase | ATP + Lipid A Disaccharide → ADP + H+ + 2,3,23-Tetrakis(beta-hydroxymyristoyl)-D-glucosaminyl-1,6-beta-D-glucosamine 1,4-bisphosphate | cytosol | 2.7.1.130 | Erwinia_rhapontici_BIGb0435__.RAST.CDS.128 | -
USHD: UDP-sugar hydrolase | H2O + UDP-2,3-bis(3-hydroxytetradecanoyl)glucosamine → 2 H+ + 2,3-Bis(3-hydroxytetradecanoyl)-beta-D-glucosaminyl 1-phosphate + UMP | cytosol | 3.6.1.45 | Erwinia_rhapontici_BIGb0435__.RAST.CDS.3552 | -

Genes: Erwinia_rhapontici_BIGb0435__.RAST.CDS.4309, Erwinia_rhapontici_BIGb0435__.RAST.CDS.4322, Erwinia_rhapontici_BIGb0435__.RAST.CDS.2722, Erwinia_rhapontici_BIGb0435__.RAST.CDS.999, Erwinia_rhapontici_BIGb0435__.RAST.CDS.6, Erwinia_rhapontici_BIGb0435__.RAST.CDS.4318, Erwinia_rhapontici_BIGb0435__.RAST.CDS.1337, Erwinia_rhapontici_BIGb0435__.RAST.CDS.4311, Erwinia_rhapontici_BIGb0435__.RAST.CDS.4310, Erwinia_rhapontici_BIGb0435__.RAST.CDS.4320, Erwinia_rhapontici_BIGb0435__.RAST.CDS.4315, Erwinia_rhapontici_BIGb0435__.RAST.CDS.4317, Erwinia_rhapontici_BIGb0435__.RAST.CDS.125, Erwinia_rhapontici_BIGb0435__.RAST.CDS.2668, Erwinia_rhapontici_BIGb0435__.RAST.CDS.3363, Erwinia_rhapontici_BIGb0435__.RAST.CDS.1356, Erwinia_rhapontici_BIGb0435__.RAST.CDS.4313, Erwinia_rhapontici_BIGb0435__.RAST.CDS.695, Erwinia_rhapontici_BIGb0435__.RAST.CDS.128, Erwinia_rhapontici_BIGb0435__.RAST.CDS.1359, Erwinia_rhapontici_BIGb0435__.RAST.CDS.1482, Erwinia_rhapontici_BIGb0435__.RAST.CDS.3552